Protein biosynthesis > ribosome biogenesis > large ribosomal subunit (LSU) > LSU processome > pre-60S ribosomal subunit nuclear assembly > ARPF2-ARRS1 assembly complex > component ARRS1
Asparagus officinalis, MapMan bin assignment (PLAZA 5.0)

Identifier: 17.1.2.2.1.11.2
Parent bin: Protein biosynthesis > ribosome biogenesis > large ribosomal subunit (LSU) > LSU processome > pre-60S ribosomal subunit nuclear assembly > ARPF2-ARRS1 assembly complex

Genes assigned to this bin (1):
- evm.TU.AsparagusV1_01.1670.V1.1
